Cationic antimicrobial peptide (CAMP) resistance - Legionella pneumophila Corby
KEGG pathway lpc01503
Organism: Legionella pneumophila Corby (Prokaryotes > Bacteria > other Gammaproteobacteria > Legionella)
Genes are placed on KEGG's reference pathway by orthology. The organism may not use every step.
Class: Human Diseases > Drug resistance: antimicrobial

Cationic antimicrobial peptides (CAMPs) play an important role in host defense against microbial infection and are key components of the innate immune response. These are found among all classes of life ranging from prokaryotes to humans. In addition to the natural peptides, thousands of synthetic variants have been produced. CAMPs weaken the integrity of the bacterial inner and outer membranes and subsequently kill bacterial cells. On the other hand, bacteria have developed a number of mechanisms against CAMPs. These resistance mechanisms include decreased affinity to CAMPs by substitution of anionic cell surface constituents with cationic molecules; biosynthesis and crosslinking of cell envelope components; external trapping mechanisms that bind or neutralize the CAMPs by direct secretion of proteins, or the release of CAMPs binding molecules from the host cell surface; membrane efflux pumps; and production of peptidases.

Interactions and regulation (reference wiring, genes placed by orthology):
Key: -> activation, -| inhibition, => induced expression, =| repressed expression, --- binding, -+- dissociation, ..> indirect effect, -/- lost interaction, ... state change.
lasB/proA -| LL-37
cpxA -> cpxR
cpxR => amiB; LPC_1022 [ldtA_B_C_E]; htrA; dsbA; LPC_1440 [PPIA]
acrA --- lmxF/LPC_2572 [acrB]
the complex of acrA + lmxF/LPC_2572 [acrB] --- tolC/LPC_3230 [tolC]
lpxA -> KDO2-lipid A

Genes:
LPC_0026: hypothetical protein [K12973; EC 2.3.1.251]
lasB (LPC_1085): class 4 metalloprotease [K01399; EC 3.4.24.26]
proA (LPC_2877): zinc metalloprotease [K01399; EC 3.4.24.26]
lasB (LPC_3292): zinc metalloprotease (virulence metalloprotease) [K01399; EC 3.4.24.26]
cpxA (LPC_0853): sensor histidine kinase CpxA [K07640; EC 2.7.13.3]
cpxR (LPC_0854): transcriptional regulatory protein CpxR [K07662]
amiB (LPC_0437): N-acetylmuramoyl-L-alanine amidase [K01448; EC 3.5.1.28]
LPC_1022: hypothetical protein [K19236]
htrA (LPC_0747): periplasmic serine protease Do; heat shock protein HtrA [K04771; EC 3.4.21.107]
dsbA (LPC_0143): thiol:disulfide interchange protein DsbA [K03673; EC 1.8.4.15]
LPC_1440: peptidyl-prolyl cis-trans isomerase (rotamase) [K03767; EC 5.2.1.8]
acrA (LPC_2571): RND efflux membrane fusion protein, acriflavin resistance protein E [K03585]
lmxF (LPC_1958): RND multidrug efflux transporter MexF [K18138]
LPC_2572: multidrug resistance protein [K18138]
tolC (LPC_2595): outer membrane protein TolC [K12340]
LPC_3230: outer membrane efflux protein [K12340]
lpxA (LPC_2835): acyl-(acyl carrier protein)-UDP-N-acetylglucosamine acyltransferase [K00677; EC 2.3.1.129]
lpxA (LPC_3254): UDP-N-acetylglucosamine acyltransferase, acyl-[acyl carrier protein]-UDP-N-acetylglucosamine-O-acyltransferase [K00677; EC 2.3.1.129]
